Galactose metabolism in Pseudogulbenkiania ferrooxidans 2002

Class: Carbohydrate metabolism. Proteins placed by automatic annotation (unreviewed entries).

Member: UDP-glucose 4-epimerase (EC 5.1.3.2). Genes: FuraDRAFT_1084 (B9Z149)
  UDP-alpha-D-glucose = UDP-alpha-D-galactose [RHEA:22168]
